Cytoskeleton organisation > microfilament network > actin polymerisation > SCAR/WAVE ARP2/3-activating complex > component PIROGI
Lactuca sativa, MapMan bin assignment (PLAZA 5.0)

Identifier: 20.2.2.2.1
Parent bin: Cytoskeleton organisation > microfilament network > actin polymerisation > SCAR/WAVE ARP2/3-activating complex

Genes assigned to this bin (1):
- Lsat_1_v5_gn_8_2941
